# Selenocompound metabolism - Catenibacterium mitsuokai
KEGG pathway cmit00450
Organism: Catenibacterium mitsuokai (Prokaryotes > Bacteria > other Bacillota > Catenibacterium)
Genes are placed on KEGG's reference pathway by orthology. The organism may not use every step.
Class: Metabolism > Metabolism of other amino acids

Reactions
- L-Selenocysteine => L-Alanine + Hydrogen selenide. L-Selenocysteine + Reduced acceptor <=> Hydrogen selenide + L-Alanine + Acceptor (R03599, EC 4.4.1.16). Catalysed by cysteine desulfurase / selenocysteine lyase: NQ499_03740.
- L-Selenocystathionine => Selenohomocysteine. L-Selenocystathionine + H2O <=> Selenohomocysteine + Ammonia + Pyruvate (R04941, EC 4.4.1.13). Catalysed by cysteine-S-conjugate beta-lyase: NQ499_01580, NQ499_03665, NQ499_11800.
- Selenohomocysteine => L-Selenomethionine. Selenohomocysteine + 5-Methyltetrahydropteroyltri-L-glutamate <=> L-Selenomethionine + Tetrahydropteroyltri-L-glutamate (R09365, EC 2.1.1.13). Catalysed by 5-methyltetrahydrofolate--homocysteine methyltransferase: NQ499_12120.
- L-Selenomethionine => Selenomethionyl-tRNA(Met). ATP + L-Selenomethionine + tRNA(Met) <=> AMP + Diphosphate + Selenomethionyl-tRNA(Met) (R04773, EC 6.1.1.10). Catalysed by methionyl-tRNA synthetase: metG (NQ499_13210).
- Selenite => Hydrogen selenide. Hydrogen selenide + 3 NADP+ + 3 H2O <=> Selenite + 3 NADPH + 5 H+ (R03596, EC 1.8.1.9). Catalysed by thioredoxin reductase (NADPH): trxB (NQ499_02655).
- Methylselenic acid => Methaneselenol. 2 NADPH + 2 H+ + Methylselenic acid <=> 2 NADP+ + 2 H2O + Methaneselenol (R09372, EC 1.8.1.9). Catalysed by thioredoxin reductase (NADPH): trxB.
